L-proline biosynthesis in Paraburkholderia sartisoli

Class: Amino-acid biosynthesis. Proteins placed by automatic annotation (unreviewed entries).

Sub-pathway: L-glutamate 5-semialdehyde from L-glutamate
Step 1 of 2: glutamate 5-kinase (EC 2.7.2.11). Genes: proB (SAMN05192564_11443, A0A1H4HU22)
  L-glutamate + ATP = L-glutamyl 5-phosphate + ADP [RHEA:14877]
Step 2 of 2: glutamate-5-semialdehyde dehydrogenase (EC 1.2.1.41). Genes: proA (SAMN05192564_102809, A0A1H4DEY1)
  L-glutamate 5-semialdehyde + phosphate + NADP(+) = L-glutamyl 5-phosphate + NADPH + H(+) [RHEA:19541]

Sub-pathway: L-proline from L-glutamate 5-semialdehyde
Step 1 of 1: pyrroline-5-carboxylate reductase (EC 1.5.1.2). Genes: proC (SAMN05192564_102730, A0A1H4D921)
  L-proline + NAD(+) = (S)-1-pyrroline-5-carboxylate + NADH + 2 H(+) [RHEA:14105]
  L-proline + NADP(+) = (S)-1-pyrroline-5-carboxylate + NADPH + 2 H(+) [RHEA:14109]
